CDP-diacylglycerol biosynthesis in Coprobacillus cateniformis

Class: Phospholipid metabolism. Proteins placed by automatic annotation (unreviewed entries).

Sub-pathway: CDP-diacylglycerol from sn-glycerol 3-phosphate
Step 3 of 3: phosphatidate cytidylyltransferase (EC 2.7.7.41). Genes: HMPREF9488_02642 (E7GD00)
  a 1,2-diacyl-sn-glycero-3-phosphate + CTP + H(+) = a CDP-1,2-diacyl-sn-glycerol + diphosphate [RHEA:16229]
